D-glycero-D-manno-heptose 7-phosphate biosynthesis in Catalinimonas alkaloidigena

Class: Carbohydrate biosynthesis. Proteins placed by automatic annotation (unreviewed entries).

Sub-pathway: D-glycero-alpha-D-manno-heptose 7-phosphate and D-glycero-beta-D-manno-heptose 7-phosphate from sedoheptulose 7-phosphate
Step 1 of 1: D-sedoheptulose-7-phosphate isomerase (EC 5.3.1.28). Genes: gmhA (SAMN05421823_103397, A0A1G9E9Z7)
  2 D-sedoheptulose 7-phosphate = D-glycero-alpha-D-manno-heptose 7-phosphate + D-glycero-beta-D-manno-heptose 7-phosphate [RHEA:27489]
